Organism: Ananas comosus
Source: MapMan bin assignment (PLAZA 5.0)

Component ALY (1):
Aco017923

Component LIN52-like (2):
Aco009189, Aco024748

Component TCX5/6 (1):
Aco018128

E2F-DP dimer (8):
Aco007520, Aco007521, Aco010397, Aco014035, Aco028935, LOC109714558, LOC109722640, LOC109726278

MapMan bin: Cell cycle organisation > cell cycle control > regulation > MuvB/DREAM regulatory complexes
Identifier: 13.1.2.1
Parent bin: Cell cycle organisation > cell cycle control > regulation
Child terms with annotated genes: Cell cycle organisation > cell cycle control > regulation > MuvB/DREAM regulatory complexes > component ALY (1); Cell cycle organisation > cell cycle control > regulation > MuvB/DREAM regulatory complexes > component LIN52-like (2); Cell cycle organisation > cell cycle control > regulation > MuvB/DREAM regulatory complexes > component TCX5/6 (1); Cell cycle organisation > cell cycle control > regulation > MuvB/DREAM regulatory complexes > E2F-DP dimer (8)
